A KEGG organism pathway
Organism: Pterocles gutturalis (yellow-throated sandgrouse) (Eukaryotes > Animals > Birds > other Neoaves)
Derived from the reference map by orthology, which does not show that the pathway is active here.

[Interactions and regulation (reference wiring, genes placed by orthology)]
- SLC8A1/104466878 [SLC8A] is linked to Sodium cation and Calcium cation (relation type not given).
- Calcium cation is linked to PLCD4/104469026 [PLCD]/104470450 [PLCD] and MCU (relation type not given).
- PLCD4/104469026 [PLCD]/104470450 [PLCD] is linked to ITPR1/ITPR3/104469213 [ITPR2] via D-myo-Inositol 1,4,5-trisphosphate.
- PLCD4/104469026 [PLCD]/104470450 [PLCD] is linked to 104463528 [PRKCA] via Diacylglycerol.
- ITPR1/ITPR3/104469213 [ITPR2] is linked to Calcium cation (relation type not given).
- 104463528 [PRKCA] is linked to Calcium cation (relation type not given).
- CHRM3 group (CHRM3, CHRM5, ADRB2, DRD1, HRH2, HTR4, HTR5A, HTR6, DRD5, 104470099 [ADRB1], 104461664 [HRH2], 104469804 [HTR7], 104471233 [HTR7], 104463911 [ADORA2A], 104467539 [ADORA2B], 104459303 [DRD5], 104467751 [DRD5]) activates GNAL.
- GNAL activates ADCY1 group (ADCY1, ADCY2, ADCY7, ADCY9).
- ADCY1 group is linked to 104469889 [PKA] via 3',5'-Cyclic AMP.
- 104469889 [PKA] inhibits PLN by phosphorylation.
- PLN inhibits 104461326 [ATP2A]/104462232 [ATP2A].
- 104461326 [ATP2A]/104462232 [ATP2A] is linked to Calcium cation (relation type not given).
- 104464972 [ATP2B] is linked to Calcium cation (relation type not given).
- STIM1/STIM2 activates ORAI1/ORAI2.
- ORAI1/ORAI2 is linked to Calcium cation (relation type not given).
- SLN inhibits 104461326 [ATP2A]/104462232 [ATP2A].
- The complex of VDAC1/VDAC2/VDAC3 + 104459346 [PPIF] + 104463451 [SLC25A4S]/104470004 [SLC25A4S] is linked to Calcium cation (relation type not given).
- TNNC1 is linked to Calcium cation (relation type not given).
- CACNA1D/CACNA1S/104469827 [CACNA1C] is linked to Calcium cation (relation type not given).
- CACNA1D/CACNA1S/104469827 [CACNA1C] activates 104467172 [RYR3].
- 104467172 [RYR3] is linked to Calcium cation (relation type not given).
- 104465091 [CACNA1B] is linked to Calcium cation (relation type not given).
- CACNA1G/CACNA1H/104469988 [CACNA1I] is linked to Calcium cation (relation type not given).
- GRIN2B group (GRIN2B, GRIN3A, P2RX1, P2RX4, P2RX5, P2RX7, 104462831 [GRIN1], 104461568 [GRIN2A], 104468453 [P2RX6]) is linked to Calcium cation (relation type not given).
- PHKG1/PHKA1/PHKA2 binds SPATA21 group (SPATA21, CALML3, CALML4, 104465325 [CALM]).
- SPATA21 group activates MYLK/104462897 [MYLK]/104467155 [MYLK], 104468189 [PDE1] and ADCY1.
- SPATA21 group is linked to Calcium cation (relation type not given).
- SPATA21 group binds NOS1/NOS2.
- PPP3R1 group (PPP3R1, 104458276 [PPP3C], 104458724 [PPP3C], 104468870 [PPP3C]) binds SPATA21 group.
- PPP3R1 group activates NFATC1/NFATC2/NFATC3 and TFEB by dephosphorylation.
- CAMK1G group (CAMK1G, CAMK1D, CAMK2D, CAMK4, 104466600 [CAMK2]) binds SPATA21 group.
- PDGFA group (PDGFA, PDGFB, PDGFC, FGF1, FGF20, FGF6, FGF7, FGF3, FGF8, FGF18, FGF16, VEGFA, VEGFC, VEGFD, NGF, HGF, 104471930 [EGF], 104460730 [FGF], 104462853 [FGF], 104464723 [FGF], 104467493 [FGF], 104471291 [FGF], 104463635 [FGF23], 104469338 [GDNF]) activates EGFR group (EGFR, ERBB4, PDGFRA, PDGFRB, FGFR3, FLT4, KDR, MET, RET, 104471371 [FGFR2], 104464465 [FGFR4], 104472166 [FLT1], 104469189 [NTRK3]).
- EGFR group activates PLCG2/104465604 [PLCG1]/104465741 [PLCG1].
- PLCG2/104465604 [PLCG1]/104465741 [PLCG1] is linked to ITPR1/ITPR3/104469213 [ITPR2] via D-myo-Inositol 1,4,5-trisphosphate.
- PLCG2/104465604 [PLCG1]/104465741 [PLCG1] is linked to 104463528 [PRKCA] via Diacylglycerol.
- F2R group (F2R, BDKRB1, BDKRB2, CHRM2, CHRM3, ADRA1A, ADRA1B, ADRA1D, HRH1, HTR2C, HTR2A, AGTR1, GRPR, CCKAR, CXCR4, EDNRA, TACR1, TACR2, TACR3, AVPR1B, OXTR, LHCGR, PTGER3, PTAFR, TRHR, CYSLTR1, CYSLTR2, GRM1, GRM5, 104465557 [HTR2], 104458030 [EDNRB], 104472093 [EDNRB], 104470501 [PTGFR], 104471620 [PTGFR]) activates GNA11/104459178 [GNA14].
- GNA11/104459178 [GNA14] activates PLCB4/PLCB2.
- PLCB4/PLCB2 is linked to ITPR1/ITPR3/104469213 [ITPR2] via D-myo-Inositol 1,4,5-trisphosphate.
- PLCB4/PLCB2 is linked to 104463528 [PRKCA] via Diacylglycerol.
- PLCZ1 is linked to ITPR1/ITPR3/104469213 [ITPR2] via D-myo-Inositol 1,4,5-trisphosphate.
- PLCZ1 is linked to 104463528 [PRKCA] via Diacylglycerol.
- 104458759 [CASQ2] binds the complex of 104468573 [ASPH] + 104467172 [RYR3].
- PTK2B is linked to Calcium cation (relation type not given).
- CD38 is linked to 104467172 [RYR3] via Cyclic ADP-ribose.
- CD38 is linked to ATP and NADH (relation type not given).
- CD38 is linked to TPCN1/TPCN2 via Nicotinic acid adenine dinucleotide phosphate.
- TPCN1/TPCN2 is linked to Calcium cation (relation type not given).
- 1-Phosphatidyl-1D-myo-inositol 3,5-bisphosphate is linked to TPCN1/TPCN2 and MCOLN2/MCOLN3 (relation type not given).
- MCOLN2/MCOLN3 is linked to Calcium cation (relation type not given).
- ITPKA is linked to Calcium cation (relation type not given).

[Genes]
- 104466878: sodium/calcium exchanger 3 [K05849]
- SLC8A1 (104469730): sodium/calcium exchanger 1 [K05849]
- 104464972: plasma membrane calcium-transporting ATPase 4-like [K05850; EC 7.2.2.10]
- CHRM3 (104465085): muscarinic acetylcholine receptor M3 [K04131]
- CHRM5 (104462060): muscarinic acetylcholine receptor M5 [K04133]
- 104463911: adenosine receptor A2a-like [K04266]
- 104467539: adenosine receptor A2b-like [K04267]
- 104470099: LOW QUALITY PROTEIN: beta-1 adrenergic receptor-like [K04141]
- ADRB2 (104463149): beta-2 adrenergic receptor [K04142]
- DRD1 (104463466): D(1A) dopamine receptor [K04144]
- 104459303: LOW QUALITY PROTEIN: D(1) dopamine receptor-like [K05840]
- DRD5 (104465822): D(1B) dopamine receptor [K05840]
- 104467751: D(1C) dopamine receptor-like [K05840]
- 104461664: octopamine receptor-like [K04150]
- HRH2 (104467167): histamine H2 receptor [K04150]
- HTR4 (104466281): 5-hydroxytryptamine receptor 4 [K04160]
- HTR5A (104469364): 5-hydroxytryptamine receptor 5A [K04161]
- HTR6 (104472000): LOW QUALITY PROTEIN: 5-hydroxytryptamine receptor 6 [K04162]
- 104469804: 5-hydroxytryptamine receptor 7-like [K04163]
- 104471233: 5-hydroxytryptamine receptor 7-like [K04163]
- GNAL (104467824): guanine nucleotide-binding protein G(olf) subunit alpha isoform X1 [K04633]
- ADCY1 (104469426): adenylate cyclase type 1 [K08041; EC 4.6.1.1]
- ADCY2 (104469219): adenylate cyclase type 2 [K08042; EC 4.6.1.1]
- ADCY7 (104464269): adenylate cyclase type 7 [K08047; EC 4.6.1.1]
- ADCY9 (104462066): adenylate cyclase type 9 [K08049; EC 4.6.1.1]
- 104469889: cAMP-dependent protein kinase catalytic subunit beta isoform X1 [K04345; EC 2.7.11.11]
- PLN (104471899): cardiac phospholamban [K05852]
- SLN (104466390): sarcolipin [K22642]
- 104461326: LOW QUALITY PROTEIN: sarcoplasmic/endoplasmic reticulum calcium ATPase 2-like [K05853; EC 7.2.2.10]
- 104462232: sarcoplasmic/endoplasmic reticulum calcium ATPase 3 [K05853; EC 7.2.2.10]
- STIM1 (104472049): stromal interaction molecule 1 [K16059]
- STIM2 (104461225): stromal interaction molecule 2 [K18196]
- ORAI1 (104471701): calcium release-activated calcium channel protein 1 [K16056]
- ORAI2 (104471243): protein orai-2 [K16057]
- 104469827: voltage-dependent L-type calcium channel subunit alpha-1C [K04850]
- CACNA1D (104469831): voltage-dependent L-type calcium channel subunit alpha-1D [K04851]
- CACNA1S (104465541): LOW QUALITY PROTEIN: voltage-dependent L-type calcium channel subunit alpha-1S [K04857]
- 104465091: voltage-dependent N-type calcium channel subunit alpha-1B-like [K04849]
- CACNA1G (104461007): LOW QUALITY PROTEIN: voltage-dependent T-type calcium channel subunit alpha-1G [K04854]
- CACNA1H (104471657): voltage-dependent T-type calcium channel subunit alpha-1H [K04855]
- 104469988: voltage-dependent T-type calcium channel subunit alpha-1I-like [K04856]
- 104462831: glutamate receptor ionotropic, NMDA 1 [K05208]
- 104461568: glutamate receptor ionotropic, NMDA 2A-like [K05209]
- GRIN2B (104468828): glutamate receptor ionotropic, NMDA 2B [K05210]
- GRIN3A (104460982): glutamate receptor ionotropic, NMDA 3A [K05213]
- P2RX1 (104470178): P2X purinoceptor 1 [K05215]
- P2RX4 (104469699): LOW QUALITY PROTEIN: P2X purinoceptor 4 [K05218]
- P2RX5 (104458842): P2X purinoceptor 5 [K05219]
- 104468453: P2X purinoceptor 6-like [K05221]
- P2RX7 (104460271): P2X purinoceptor 7 [K05220]
- 104467172: LOW QUALITY PROTEIN: ryanodine receptor 3-like [K04963]
- 104458759: calsequestrin-2 [K23445]
- 104468573: LOW QUALITY PROTEIN: aspartyl/asparaginyl beta-hydroxylase-like [K00476; EC 1.14.11.16]
- CYSLTR1 (104468978): cysteinyl leukotriene receptor 1 [K04322]
- CYSLTR2 (104458012): cysteinyl leukotriene receptor 2 [K04323]
- CHRM2 (104469918): muscarinic acetylcholine receptor M2 [K04130]
- ADRA1A (104461205): alpha-1A adrenergic receptor [K04135]
- ADRA1B (104467649): LOW QUALITY PROTEIN: alpha-1B adrenergic receptor [K04136]
- ADRA1D (104460514): alpha-1D adrenergic receptor [K04137]
- AGTR1 (104461862): type-1 angiotensin II receptor [K04166]
- EDNRA (104458008): endothelin-1 receptor isoform X1 [K04197]
- 104458030: endothelin B receptor-like [K04198]
- 104472093: endothelin B receptor [K04198]
- F2R (104471735): proteinase-activated receptor 1 [K03914]
- GRM1 (104467478): metabotropic glutamate receptor 1 [K04603]
- GRM5 (104467414): metabotropic glutamate receptor 5 [K04604]
- GRPR (104464678): gastrin-releasing peptide receptor [K04169]
- HRH1 (104458605): histamine H1 receptor [K04149]
- HTR2C (104459838): 5-hydroxytryptamine receptor 2C [K04157]
- 104465557: LOW QUALITY PROTEIN: 5-hydroxytryptamine receptor 2A-like [K04157]
- HTR2A (104468013): 5-hydroxytryptamine receptor 2A [K04157]
- LHCGR (104458827): lutropin-choriogonadotropic hormone receptor [K04248]
- OXTR (104462575): oxytocin receptor [K04229]
- AVPR1B (104471968): vasopressin V1b receptor [K04227]
- PTAFR (104469710): platelet-activating factor receptor [K04279]
- PTGER3 (104466465): LOW QUALITY PROTEIN: prostaglandin E2 receptor EP3 subtype [K04260]
- 104470501: LOW QUALITY PROTEIN: uncharacterized protein LOC104470501 [K04262]
- 104471620: LOW QUALITY PROTEIN: prostaglandin F2-alpha receptor-like [K04262]
- BDKRB1 (104464891): B1 bradykinin receptor [K03915]
- BDKRB2 (104464890): B2 bradykinin receptor [K03916]
- TACR1 (104471683): substance-P receptor [K04222]
- TACR2 (104459465): substance-K receptor [K04223]
- TACR3 (104463489): neuromedin-K receptor [K04224]
- TRHR (104457562): thyrotropin-releasing hormone receptor [K04282]
- CCKAR (104459171): cholecystokinin receptor type A [K04194]
- CXCR4 (104472494): C-X-C chemokine receptor type 4 [K04189]
- GNA11 (104465457): guanine nucleotide-binding protein subunit alpha-11 isoform X1 [K04635]
- 104459178: guanine nucleotide-binding protein subunit alpha-14 [K04636]
- 104471930: pro-epidermal growth factor-like [K04357]
- PDGFA (104463181): platelet-derived growth factor subunit A [K04359]
- PDGFB (104459924): platelet-derived growth factor subunit B [K17386]
- PDGFC (104466900): platelet-derived growth factor C [K05450]
- FGF1 (104469844): fibroblast growth factor 1 [K18496]
- FGF20 (104457893): fibroblast growth factor 20 [K04358]
- 104460730: fibroblast growth factor 10-like [K04358]
- 104462853: fibroblast growth factor 5-like [K04358]
- FGF6 (104463634): fibroblast growth factor 6 [K04358]
- FGF7 (104463775): fibroblast growth factor 7 [K04358]
- 104464723: fibroblast growth factor 9 [K04358]
- FGF3 (104464783): fibroblast growth factor 3 [K04358]
- FGF8 (104466797): fibroblast growth factor 8 [K04358]
- FGF18 (104467317): fibroblast growth factor 18 [K04358]
- 104467493: fibroblast growth factor 4-like [K04358]
- 104471291: fibroblast growth factor 10-like [K04358]
- FGF16 (104471889): fibroblast growth factor 16 [K04358]
- 104463635: fibroblast growth factor 23-like [K22428]
- VEGFA (104467124): vascular endothelial growth factor A [K05448]
- VEGFC (104468568): vascular endothelial growth factor C [K05449]
- VEGFD (104470657): vascular endothelial growth factor D [K05449]
- NGF (104462031): beta-nerve growth factor [K02582]
- HGF (104459084): hepatocyte growth factor isoform X1 [K05460]
- 104469338: glial cell line-derived neurotrophic factor-like [K05452]
- EGFR (104464895): epidermal growth factor receptor [K04361; EC 2.7.10.1]
- ERBB4 (104461678): receptor tyrosine-protein kinase erbB-4 [K05085; EC 2.7.10.1]
- PDGFRA (104462640): platelet-derived growth factor receptor alpha [K04363; EC 2.7.10.1]
- PDGFRB (104463785): LOW QUALITY PROTEIN: platelet-derived growth factor receptor beta [K05089; EC 2.7.10.1]
- 104471371: LOW QUALITY PROTEIN: fibroblast growth factor receptor 2-like [K05093; EC 2.7.10.1]
- FGFR3 (104464393): fibroblast growth factor receptor 3 [K05094; EC 2.7.10.1]
- 104464465: fibroblast growth factor receptor 4 [K05095; EC 2.7.10.1]
- 104472166: vascular endothelial growth factor receptor kdr-like [K05096; EC 2.7.10.1]
- FLT4 (104463524): LOW QUALITY PROTEIN: vascular endothelial growth factor receptor 3 [K05097; EC 2.7.10.1]
- KDR (104463273): vascular endothelial growth factor receptor 2 [K05098; EC 2.7.10.1]
- 104469189: LOW QUALITY PROTEIN: NT-3 growth factor receptor-like [K05101; EC 2.7.10.1]
- MET (104462723): hepatocyte growth factor receptor [K05099; EC 2.7.10.1]
- RET (104469888): proto-oncogene tyrosine-protein kinase receptor Ret [K05126; EC 2.7.10.1]
- PLCD4 (104465153): 1-phosphatidylinositol 4,5-bisphosphate phosphodiesterase delta-4 [K05857; EC 3.1.4.11]
- 104469026: 1-phosphatidylinositol 4,5-bisphosphate phosphodiesterase delta-3-like [K05857; EC 3.1.4.11]
- 104470450: 1-phosphatidylinositol 4,5-bisphosphate phosphodiesterase delta-1-like [K05857; EC 3.1.4.11]
- PLCB4 (104464519): 1-phosphatidylinositol 4,5-bisphosphate phosphodiesterase beta-4 [K05858; EC 3.1.4.11]
- PLCB2 (104471147): 1-phosphatidylinositol 4,5-bisphosphate phosphodiesterase beta-2 isoform X1 [K05858; EC 3.1.4.11]
- 104465604: 1-phosphatidylinositol 4,5-bisphosphate phosphodiesterase gamma-1-like [K01116; EC 3.1.4.11]
- 104465741: LOW QUALITY PROTEIN: 1-phosphatidylinositol 4,5-bisphosphate phosphodiesterase gamma-1-like [K01116; EC 3.1.4.11]
- PLCG2 (104460935): LOW QUALITY PROTEIN: 1-phosphatidylinositol 4,5-bisphosphate phosphodiesterase gamma-2 [K05859; EC 3.1.4.11]
- PLCZ1 (104467046): 1-phosphatidylinositol 4,5-bisphosphate phosphodiesterase zeta-1 [K05861; EC 3.1.4.11]
- ITPR1 (104472200): inositol 1,4,5-trisphosphate receptor type 1 [K04958]
- 104469213: inositol 1,4,5-trisphosphate receptor type 2 [K04959]
- ITPR3 (104467564): inositol 1,4,5-trisphosphate receptor type 3 [K04960]
- CD38 (104458293): ADP-ribosyl cyclase/cyclic ADP-ribose hydrolase 1 [K01242; EC 3.2.2.6, 2.4.99.20]
- TPCN1 (104472478): two pore calcium channel protein 1 [K16896]
- TPCN2 (104457650): two pore calcium channel protein 2 [K14077]
- MCOLN2 (104458490): mucolipin-2 [K04993]
- MCOLN3 (104465402): mucolipin-3 [K04994]
- MCU (104470097): LOW QUALITY PROTEIN: calcium uniporter protein, mitochondrial [K20858]
- VDAC1 (104469646): voltage-dependent anion-selective channel protein 1 [K05862]
- VDAC2 (104459891): voltage-dependent anion-selective channel protein 2 isoform X1 [K15040]
- VDAC3 (104460026): voltage-dependent anion-selective channel protein 3 isoform X1 [K15041]
- 104463451: ADP/ATP translocase 3 [K05863]
- 104470004: ADP/ATP translocase 1 [K05863]
- 104459346: peptidyl-prolyl cis-trans isomerase F, mitochondrial [K09565; EC 5.2.1.8]
- TNNC1 (104466943): troponin C, slow skeletal and cardiac muscles isoform X1 [K05865]
- SPATA21 (104458147): spermatogenesis-associated protein 21 [K02183]
- 104465325: LOW QUALITY PROTEIN: calmodulin-A-like [K02183]
- CALML3 (104469098): calmodulin-like protein 3 [K02183]
- CALML4 (104470582): calmodulin-like protein 4 [K02183]
- PHKG1 (104463976): phosphorylase b kinase gamma catalytic chain, skeletal muscle/heart isoform [K00871; EC 2.7.11.19]
- PHKA1 (104467295): phosphorylase b kinase regulatory subunit alpha, skeletal muscle isoform [K07190]
- PHKA2 (104469414): LOW QUALITY PROTEIN: phosphorylase b kinase regulatory subunit alpha, liver isoform [K07190]
- MYLK (104462175): myosin light chain kinase, smooth muscle isoform X1 [K00907; EC 2.7.11.18]
- 104462897: myosin light chain kinase 3-like [K00907; EC 2.7.11.18]
- 104467155: myosin light chain kinase 2, skeletal/cardiac muscle-like [K00907; EC 2.7.11.18]
- CAMK1G (104465254): calcium/calmodulin-dependent protein kinase type 1G [K08794; EC 2.7.11.17]
- CAMK1D (104468873): calcium/calmodulin-dependent protein kinase type 1D [K08794; EC 2.7.11.17]
- 104466600: calcium/calmodulin-dependent protein kinase type II subunit gamma-like [K04515; EC 2.7.11.17]
- CAMK2D (104468079): calcium/calmodulin-dependent protein kinase type II subunit delta [K04515; EC 2.7.11.17]
- CAMK4 (104469449): calcium/calmodulin-dependent protein kinase type IV [K05869; EC 2.7.11.17]
- 104458276: serine/threonine-protein phosphatase 2B catalytic subunit alpha isoform [K04348; EC 3.1.3.16]
- 104458724: serine/threonine-protein phosphatase 2B catalytic subunit beta isoform [K04348; EC 3.1.3.16]
- 104468870: serine/threonine-protein phosphatase 2B catalytic subunit gamma isoform-like [K04348; EC 3.1.3.16]
- PPP3R1 (104466291): calcineurin subunit B type 1 [K06268]
- TFEB (104463212): transcription factor EB [K15590]
- NFATC1 (104468942): nuclear factor of activated T-cells, cytoplasmic 1 [K04446]
- NFATC2 (104468844): nuclear factor of activated T-cells, cytoplasmic 2 [K17332]
- NFATC3 (104463504): nuclear factor of activated T-cells, cytoplasmic 3 [K17333]
- NOS1 (104463690): nitric oxide synthase, brain [K13240; EC 1.14.13.39]
- NOS2 (104470022): nitric oxide synthase, inducible [K13241; EC 1.14.13.39]
- 104468189: calcium/calmodulin-dependent 3',5'-cyclic nucleotide phosphodiesterase 1A-like [K13755; EC 3.1.4.17]
- PTK2B (104462502): protein-tyrosine kinase 2-beta [K05871; EC 2.7.10.2]
- ITPKA (104459910): inositol-trisphosphate 3-kinase A [K00911; EC 2.7.1.127]
- 104463528: protein kinase C alpha type [K02677; EC 2.7.11.13]

This pathway is Calcium signaling pathway - Pterocles gutturalis (yellow-throated sandgrouse).
KEGG pathway pguu04020
Class: Environmental Information Processing > Signal transduction
